MapMan bin: Protein homeostasis > autophagy > phagophore expansion > ATG8-phosphatidylethanolamine conjugation system > ubiquitin-fold protein (ATG8)
Species: Miscanthus sinensis
Database: MapMan bin assignment (PLAZA 5.0)
Identifier: 19.3.3.4.1
Parent bin: Protein homeostasis > autophagy > phagophore expansion > ATG8-phosphatidylethanolamine conjugation system

Genes assigned to this bin (10):
- Misin03G276700
- Misin04G117800
- Misin04G299500
- Misin07G132400
- Misin11G221700
- Misin12G201400
- Misin14G001700
- Misin15G201700
- MisinT103200
- MisinT321300
